Organism: Cucumis sativus L.
Source: MapMan bin assignment (PLAZA 5.0)

Carbamoyl phosphate synthetase heterodimer (2):
CsaV3_5G029640, CsaV3_7G021350

Ornithine carbamoyltransferase (1):
CsaV3_3G045350

Argininosuccinate synthetase (3):
CsaV3_1G009560, CsaV3_1G000670, CsaV3_1G009540

Argininosuccinate lyase (2):
CsaV3_2G030250, CsaV3_3G047990

MapMan bin: Amino acid metabolism > biosynthesis > glutamate family > glutamate-derived amino acids > arginine
Identifier: 4.1.1.1.2
Parent bin: Amino acid metabolism > biosynthesis > glutamate family > glutamate-derived amino acids
Child terms with annotated genes: Amino acid metabolism > biosynthesis > glutamate family > glutamate-derived amino acids > arginine > carbamoyl phosphate synthetase heterodimer (2); Amino acid metabolism > biosynthesis > glutamate family > glutamate-derived amino acids > arginine > ornithine carbamoyltransferase (1); Amino acid metabolism > biosynthesis > glutamate family > glutamate-derived amino acids > arginine > argininosuccinate synthetase (3); Amino acid metabolism > biosynthesis > glutamate family > glutamate-derived amino acids > arginine > argininosuccinate lyase (2)
